Organism: Anas zonorhyncha. Proteins placed by automatic annotation (unreviewed entries).

Sub-pathway: L-glutamate from L-proline
Step 2 of 2: L-glutamate gamma-semialdehyde dehydrogenase (EC 1.2.1.88). Genes: ENSAZOG00000014969.1 (A0A8B9VLT0)
  L-glutamate 5-semialdehyde + NAD(+) + H2O = L-glutamate + NADH + 2 H(+) [RHEA:30235]

Pathway: L-proline degradation into L-glutamate (amino-acid degradation) in Anas zonorhyncha.
